Cellulose degradation in Wallemia hederae

Class: Glycan metabolism. Proteins placed by automatic annotation (unreviewed entries).

Other members. Genes: E3P99_01890 (A0A4T0FN34)
